Cell wall organisation > cell wall proteins > hydroxyproline-rich glycoprotein activities > arabinogalactan-protein activities > arabinogalactan protein glycosylation
Zostera marina, MapMan bin assignment (PLAZA 5.0)

Identifier: 21.4.1.1.5
Parent bin: Cell wall organisation > cell wall proteins > hydroxyproline-rich glycoprotein activities > arabinogalactan-protein activities
Child terms with annotated genes: Cell wall organisation > cell wall proteins > hydroxyproline-rich glycoprotein activities > arabinogalactan-protein activities > arabinogalactan protein glycosylation > hydroxyproline O-galactosyltransferase (GALT) (6); Cell wall organisation > cell wall proteins > hydroxyproline-rich glycoprotein activities > arabinogalactan-protein activities > arabinogalactan protein glycosylation > hydroxyproline-O-galactosyltransferase (HPGT) (2)

Cell wall organisation > cell wall proteins > hydroxyproline-rich glycoprotein activities > arabinogalactan-protein activities > arabinogalactan protein glycosylation > hydroxyproline O-galactosyltransferase (GALT) (6):
Zosma01g01620, Zosma03g05860, Zosma03g17990, Zosma03g23690, Zosma04g10600, Zosma05g19510

Cell wall organisation > cell wall proteins > hydroxyproline-rich glycoprotein activities > arabinogalactan-protein activities > arabinogalactan protein glycosylation > hydroxyproline-O-galactosyltransferase (HPGT) (2):
Zosma04g24810 Zosma06g26000
